# cholesterol biosynthetic pathway

Organism: Chinchilla lanigera
Source: Rat Genome Database Pathway Ontology annotations
Evidence codes: ISO sequence orthology

Those metabolic reactions involved in the synthesis of cholesterol, an essential sterol component of mammalian cell membrane. Cholesterol is the precursor of all steroid hormones.

Genes annotated directly (17):
- Ebp (EBP cholestenol delta-isomerase): ISO from SMPDB; ISO PMID:12668600
- Hmgcr (3-hydroxy-3-methylglutaryl-CoA reductase): ISO from SMPDB; ISO PMID:16876788
- Lss (lanosterol synthase): ISO from SMPDB; ISO PMID:1429550; ISO PMID:16876788
- Lbr (lamin B receptor): ISO PMID:12668600
- Fdft1 (farnesyl-diphosphate farnesyltransferase 1): ISO from SMPDB; ISO PMID:16440058; ISO PMID:16876788
- Dhcr24 (24-dehydrocholesterol reductase): ISO from SMPDB; ISO PMID:12668600
- Nsdhl (NAD(P) dependent 3-beta-hydroxysteroid dehydrogenase NSDHL): ISO from SMPDB; ISO PMID:12668600
- Pmvk (phosphomevalonate kinase): ISO from SMPDB; ISO PMID:16876788
- LOC102027002 (lanosterol 14-alpha demethylase): ISO from SMPDB; ISO PMID:12668600; ISO PMID:7581240
- Mvd (mevalonate diphosphate decarboxylase): ISO from SMPDB; ISO PMID:16876788
- Mvk (mevalonate kinase): ISO from SMPDB; ISO PMID:16876788
- Sqle (squalene epoxidase): ISO from SMPDB; ISO PMID:16876788
- Hmgcs1 (3-hydroxy-3-methylglutaryl-CoA synthase 1): ISO from SMPDB; ISO PMID:16876788
- Sc5d (sterol-C5-desaturase): ISO from SMPDB; ISO PMID:12668600; ISO PMID:7961720
- Fdps (farnesyl diphosphate synthase): ISO from SMPDB; ISO PMID:16876788
- Dhcr7 (7-dehydrocholesterol reductase): ISO PMID:12668600; ISO PMID:9831636
- Acat2 (acetyl-CoA acetyltransferase 2): ISO from SMPDB; ISO PMID:16876788

Genes annotated directly: ISO from SMPDB (6):
Msmo1, Lipa, Soat1, Tm7sf2, Ggps1, Hsd17b7

Identifier: PW:0000454
Parent terms: is a steroid biosynthetic pathway; is a cholesterol metabolic pathway
